Type IV secretion system in Limnoglobus roseus PX52

Genome GCF_008254045.1 (Planctomycetota); 1 of 18 orthologous groups present.

- VirD4, Type IV secretion/DNA transfer system ATPase VirD4/TraG/TraD (COG3505): PX52LOC_RS28315 (WP_149113234.1, 502 aa), PX52LOC_RS30940 (WP_149113699.1, 384 aa)
Not found in this genome: VirB1 (COG6031), VirB2 (COG3838), VirB3 (COG3702), VirB4 (COG3451), VirB5 (COG6032), VirB6 (COG3704), VirB7 (COG6033), VirB8 (COG3736), VirB9 (COG3504), VirB10 (COG2948), VirB11 (COG0630), VirD2 (COG3843), VirJ (COG3946), TraF (COG4959), TrbD (COG5268), TrbF (COG3701), TrbL (COG3846)
